A KEGG organism pathway
Organism: Kibdelosporangium phytohabitans (Prokaryotes > Bacteria > Actinomycetota > Kibdelosporangium)
Derived from the reference map by orthology, which does not show that the pathway is active here.

## Reactions
  di-trans,poly-cis-Undecaprenyl diphosphate => di-trans,poly-cis-Undecaprenyl phosphate. di-trans,poly-cis-Undecaprenyl diphosphate + H2O <=> di-trans,poly-cis-Undecaprenyl phosphate + Orthophosphate (R05627, EC 3.6.1.27). Catalysed by undecaprenyl-diphosphatase: AOZ06_26975.
  UDP-N-acetyl-D-glucosamine + di-trans,poly-cis-Undecaprenyl phosphate => N-Acetyl-alpha-D-glucosaminyl-diphospho-ditrans,octacis-undecaprenol. UDP-N-acetyl-D-glucosamine + di-trans,poly-cis-Undecaprenyl phosphate <=> N-Acetyl-alpha-D-glucosaminyl-diphospho-ditrans,octacis-undecaprenol + UMP (R12859, EC 2.7.8.33). Catalysed by UDP-GlcNAc:undecaprenyl-phosphate/decaprenyl-phosphate GlcNAc-1-phosphate transferase: AOZ06_46415.

Name of this pathway: Teichoic acid biosynthesis - Kibdelosporangium phytohabitans
KEGG pathway kphy00552
Class: Metabolism > Glycan biosynthesis and metabolism
